Lyases: carbon-carbon lyases (EC 4.1) in the metabolic network seed_Opt171101_1 of Streptococcus pneumoniae (strain ATCC BAA-255 / R6)

- 3-dehydro-L-gulonate-6-phosphate carboxy-lyase (rxn04928): 3-dehydro-L-gulonate 6-phosphate + H(+) => L-xylulose 5-phosphate + CO2 [cytoplasm]. Genes: peg.2238. EC 4.1.1.85
- phosphate:oxaloacetate carboxy-lyase (adding phosphate;phosphoenolpyruvate-forming) (rxn00251): CO2 + phosphoenolpyruvate + H2O <=> H(+) + oxaloacetate + phosphate [cytoplasm]. Genes: peg.974. EC 4.1.1.31
- N-[(R)-4'-Phosphopantothenoyl]-L-cysteine carboxy-lyase (rxn02341): H(+) + N-[(R)-4-phosphopantothenoyl]-L-cysteine => CO2 + (R)-4'-phosphopantetheine [cytoplasm]. Genes: peg.1110. EC 4.1.1.36
- 1-(5-phospho-D-ribosyl)-5-amino-4-imidazolecarboxylate carboxy-lyase (rxn02938): H(+) + 5-amino-1-(5-phospho-D-ribosyl)imidazole-4-carboxylate => 5-amino-1-(5-phospho-beta-D-ribosyl)imidazole + CO2 [cytoplasm]. Genes: peg.2075 and peg.2138. EC 4.1.1.21, 5.4.99.18
- 2-Acetolactate carboxy-lyase (rxn02113): (2S)-2-acetolactate + H(+) => ACTN + CO2 [cytoplasm]. Genes: peg.1248. EC 4.1.1.5
- 1-(2-Carboxyphenylamino)-1-deoxy-D-ribulose-5-phosphate carboxy-lyase(cyclizing) (rxn02507): 1-(2-carboxyphenylamino)-1-deoxy-D-ribulose 5-phosphate + H(+) => CO2 + (1S,2R)-1-C-(indol-3-yl)glycerol 3-phosphate + H2O [cytoplasm]. Genes: peg.1632. EC 4.1.1.48
- Sedoheptulose 1,7-bisphosphate D-glyceraldehyde-3-phosphate-lyase (rxn01334): D-erythrose 4-phosphate + dihydroxyacetone phosphate <=> D-sedoheptulose 1,7-bisphosphate [cytoplasm]. Genes: peg.530. EC 4.1.2.13
- chorismate pyruvate-lyase (amino-accepting; anthranilate-forming) (rxn00726): chorismate + NH4(+) => anthranilate + H(+) + pyruvate + H2O [cytoplasm]. Genes: peg.1634 and peg.2182. EC 4.1.3.27
- ATP:(R)-5-diphosphomevalonate carboxy-lyase (adding ATP; isopentenyl-diphosphate-forming) (rxn00829): ATP + (R)-5-diphosphomevalonate => ADP + CO2 + isopentenyl diphosphate + phosphate [cytoplasm]. Genes: peg.2262. EC 4.1.1.33
- orotidine-5'-phosphate carboxy-lyase (UMP-forming) (rxn00710): orotidine 5'-phosphate + H(+) => UMP + CO2 [cytoplasm]. Genes: peg.613. EC 4.1.1.23
- D-fructose-1,6-bisphosphate D-glyceraldehyde-3-phosphate-lyase (glycerone-phosphate-forming) (rxn00786): beta-D-fructose 1,6-bisphosphate <=> D-glyceraldehyde 3-phosphate + dihydroxyacetone phosphate [cytoplasm]. Genes: peg.530. EC 4.1.2.13
- D-tagatose 1,6-bisphosphate D-glyceraldehyde-3-phosphate-lyase (glycerone-phosphate-forming) (rxn00787): D-tagatofuranose 1,6-bisphosphate <=> D-glyceraldehyde 3-phosphate + dihydroxyacetone phosphate [cytoplasm]. Genes: peg.1072. EC 4.1.2.40
- 4-hydroxy-2-oxoglutarate glyoxylate-lyase (pyruvate-forming) (rxn00328): 4-hydroxy-2-oxoglutarate <=> pyruvate + glyoxylate [cytoplasm]. Genes: peg.287. EC 4.1.3.16, 4.1.3.17, 4.1.3.42
- 2-amino-4-hydroxy-6-(D-erythro-1,2,3-trihydroxypropyl)-7,8-dihydropteridine glycolaldehyde-lyase (rxn02504): Dihydroneopterin <=> 6-hydroxymethyl-7,8-dihydropterin + glycolaldehyde [cytoplasm]. Genes: peg.269. EC 4.1.2.25
- (1S,2R)-1-C-(indol-3-yl)glycerol 3-phosphate D-glyceraldehyde-3-phosphate-lyase (rxn01682): D-glyceraldehyde 3-phosphate + indole <=> (1S,2R)-1-C-(indol-3-yl)glycerol 3-phosphate [cytoplasm]. Genes: peg.1629 and peg.1630. EC 4.1.2.8, 4.2.1.20
- 2-dehydro-3-deoxy-D-gluconate-6-phosphate D-glyceraldehyde-3-phosphate-lyase (rxn03884): D-glyceraldehyde 3-phosphate + pyruvate <=> 2-dehydro-3-deoxy-6-phospho-D-gluconate [cytoplasm]. Genes: peg.287. EC 4.1.2.14, 4.1.2.55
- 2-deoxy-D-ribose-5-phosphate acetaldehyde-lyase (D-glyceraldehyde-3-phosphate-forming) (rxn00784): D-glyceraldehyde 3-phosphate + acetaldehyde <=> 2-deoxy-D-ribose 5-phosphate [cytoplasm]. Genes: peg.745. EC 4.1.2.4
- L-Fuculose-1-phosphate lactaldehyde-lyase (rxn01620): L-fuculose 1-phosphate <=> (S)-lactaldehyde + dihydroxyacetone phosphate [cytoplasm]. Genes: peg.2275. EC 4.1.2.17
- L-lysine carboxy-lyase (cadaverine-forming) (rxn00322): L-lysine + H(+) => CO2 + cadaverine [cytoplasm]. Genes: peg.816. EC 4.1.1.18
- meso-2,6-diaminoheptanedioate carboxy-lyase (L-lysine-forming) (rxn00313): H(+) + meso-2,6-diaminopimelate => L-lysine + CO2 [cytoplasm]. Genes: peg.1790. EC 4.1.1.20
- D-ribulose 5-phosphate formate-lyase (L-3,4-dihydroxybutan-2-one 4-phosphate-forming) (rxn05040): D-ribulose 5-phosphate => 1-deoxy-L-glycero-tetrulose 4-phosphate + H(+) + formate [cytoplasm]. Genes: peg.162. EC 4.1.99.12
- D-Fructose 1-phosphate D-glyceraldehyde-3-phosphate-lyase (rxn01870): beta-D-fructose 1-phosphate <=> D-glyceraldehyde + dihydroxyacetone phosphate [cytoplasm]. Genes: peg.530. EC 4.1.2.13
- L-aspartate 1-carboxy-lyase (beta-alanine-forming) (rxn00346): L-aspartate + H(+) => CO2 + beta-alanine [cytoplasm]. EC 4.1.1.11
- 2-oxo-4-hydroxy-4-carboxy-5-ureidoimidazoline decarboxylase (rxn04456): (S)-2-oxo-4-hydroxy-4-carboxy-5-ureidoimidazoline + H(+) => CO2 + allantoin [cytoplasm]. EC 4.1.1.-
- 4-amino-4-deoxychorismate pyruvate-lyase (rxn03841): 4-amino-4-deoxychorismate => H(+) + pyruvate + 4-aminobenzoate [cytoplasm]. Genes: peg.582. EC 4.1.3.38
- Chorismate pyruvate-lyase (amino-accepting) (rxn00727): chorismate + L-glutamine => anthranilate + H(+) + pyruvate + L-glutamate [cytoplasm]. Genes: peg.1634 and peg.2182. EC 4.1.3.27
- L-arginine carboxy-lyase (agmatine-forming) (rxn00405): H(+) + L-arginine => CO2 + agmatine [cytoplasm]. Genes: peg.816. EC 4.1.1.19
